A KEGG organism pathway
Organism: Prevotella jejuni (Prokaryotes > Bacteria > Bacteroidota > Prevotella)
Projected from a reference pathway through KEGG orthologs, so not all of it need apply to this organism.

## Reactions
* 2-Oxo-3-hydroxy-4-phosphobutanoate <=> O-Phospho-4-hydroxy-L-threonine. O-Phospho-4-hydroxy-L-threonine + 2-Oxoglutarate <=> 2-Oxo-3-hydroxy-4-phosphobutanoate + L-Glutamate (R05085, EC 2.6.1.52). Catalysed by phosphoserine aminotransferase: CRM71_10480.
* O-Phospho-4-hydroxy-L-threonine => 2-Amino-3-oxo-4-phosphonooxybutyrate. O-Phospho-4-hydroxy-L-threonine + NAD+ <=> 2-Amino-3-oxo-4-phosphonooxybutyrate + NADH + H+ (R05681, EC 1.1.1.262). Catalysed by 4-hydroxythreonine-4-phosphate dehydrogenase: CRM71_05170.
* 2-Amino-3-oxo-4-phosphonooxybutyrate => 3-Amino-2-oxopropyl phosphate. 2-Amino-3-oxo-4-phosphonooxybutyrate <=> 3-Amino-2-oxopropyl phosphate + CO2 (R07406, EC 1.1.1.262). Catalysed by 4-hydroxythreonine-4-phosphate dehydrogenase: CRM71_05170.
* D-Ribose 5-phosphate + D-Glyceraldehyde 3-phosphate + L-Glutamine => Pyridoxal phosphate. D-Ribose 5-phosphate + D-Glyceraldehyde 3-phosphate + L-Glutamine <=> Pyridoxal phosphate + L-Glutamate + 3 H2O + Orthophosphate (R10089, EC 4.3.3.6). Catalysed by pyridoxal 5'-phosphate synthase pdxS subunit: CRM71_07575; pyridoxal 5'-phosphate synthase pdxT subunit: CRM71_07570.
* Pyridoxal => Pyridoxal phosphate. ATP + Pyridoxal <=> ADP + Pyridoxal phosphate (R00174, EC 2.7.1.35). Catalysed by pyridoxine kinase: CRM71_07690.
* Pyridoxine => Pyridoxine phosphate. ATP + Pyridoxine <=> ADP + Pyridoxine phosphate (R01909, EC 2.7.1.35). Catalysed by pyridoxine kinase: CRM71_07690.
* Pyridoxamine => Pyridoxamine phosphate. ATP + Pyridoxamine <=> ADP + Pyridoxamine phosphate (R02493, EC 2.7.1.35). Catalysed by pyridoxine kinase: CRM71_07690.

Name of this pathway: Vitamin B6 metabolism - Prevotella jejuni
KEGG pathway pje00750
Class: Metabolism > Metabolism of cofactors and vitamins

## Modules complete in this genome
* Pyridoxal phosphate biosynthesis, R5P + glyceraldehyde-3P + glutamine => pyridoxal-P (M00916)
